phenylpropanoid biosynthesis in Scytosiphon promiscuus
Subsystem of 16bestgem Scytosiphon promiscuus MALE, a genome-scale metabolic model of Scytosiphon promiscuus. It holds 4 reactions and 6 genes.

reaction | equation | compartment | EC | gene rule | PMID
4-COUMARATE--COA-LIGASE-RXN: 4-Coumarate:CoA ligase (AMP-forming) | 4-coumarate + CoA + ATP => (E)-4-coumaroyl-CoA + AMP + diphosphate | cytosol | - | S_promiscuus_M_contig26_7809_1 | -
RXN-1102: 4-Coumaryl alcohol:NADP+ oxidoreductase | 4-coumaraldehyde + NADPH + H+ => NADP+ + 4-coumaryl alcohol | cytosol | - | (S_promiscuus_M_contig21_5997_1 and S_promiscuus_M_contig21_5998_1 and S_promiscuus_M_contig49_14229_1 and S_promiscuus_M_contig49_14225_1) or (S_promiscuus_M_contig39_11779_1) | -
RXN-1125: Sinapyl alcohol:NADP+ oxidoreductase | sinapaldehyde + NADPH + H+ => sinapyl alcohol + NADP+ | cytosol | - | (S_promiscuus_M_contig21_5997_1 and S_promiscuus_M_contig21_5998_1 and S_promiscuus_M_contig49_14229_1 and S_promiscuus_M_contig49_14225_1) or (S_promiscuus_M_contig39_11779_1) | -
RXN-2602: coniferyl alcohol:NADP+ oxidoreductase | coniferyl alcohol + NADP+ <=> coniferaldehyde + NADPH + H+ | cytosol | - | (S_promiscuus_M_contig21_5997_1 and S_promiscuus_M_contig21_5998_1 and S_promiscuus_M_contig49_14229_1 and S_promiscuus_M_contig49_14225_1) or (S_promiscuus_M_contig39_11779_1) | -